Glyoxylate and dicarboxylate metabolism - Rathayibacter festucae
KEGG pathway rfs00630
Organism: Rathayibacter festucae (Prokaryotes > Bacteria > Actinomycetota > Rathayibacter)
Derived from the reference map by orthology, which does not show that the pathway is active here.
Class: Metabolism > Carbohydrate metabolism

## Glyoxylate cycle (module M00012, partly present)
Step 1: Acetyl-CoA + Oxaloacetate <=> Citrate. Citrate + CoA <=> Acetyl-CoA + H2O + Oxaloacetate (R00351, EC 2.3.3.1). Catalysed by citrate synthase: C1I64_03085.
Step 2: Citrate <=> cis-Aconitate. Citrate <=> cis-Aconitate + H2O (R01325, EC 4.2.1.3). Catalysed by aconitate hydratase: acnA (C1I64_05675).
Step 3: cis-Aconitate <=> Isocitrate. Isocitrate <=> cis-Aconitate + H2O (R01900, EC 4.2.1.3). Catalysed by aconitate hydratase: acnA.
Step 4: Isocitrate => Glyoxylate. Reaction R00479. No gene is listed for this step.
Step 5: Acetyl-CoA + Glyoxylate => (S)-Malate. Reaction R00472 or R00473 then R10612. No gene is listed for this step.
Step 6: (S)-Malate <=> Oxaloacetate. (S)-Malate + NAD+ <=> Oxaloacetate + NADH + H+ (R00342, EC 1.1.1.37). Catalysed by malate dehydrogenase: C1I64_13760.

## Further reactions
  Acetyl-CoA => Acetoacetyl-CoA. 2 Acetyl-CoA <=> CoA + Acetoacetyl-CoA (R00238, EC 2.3.1.9). Catalysed by acetyl-CoA C-acetyltransferase: C1I64_01940.
  Propanoyl-CoA => (S)-Methylmalonyl-CoA. ATP + Propanoyl-CoA + HCO3- <=> ADP + Orthophosphate + (S)-Methylmalonyl-CoA (R01859, EC 6.4.1.3). Catalysed by acetyl-CoA/propionyl-CoA/long-chain acyl-CoA carboxylase, biotin carboxylase, biotin carboxyl carrier protein: C1I64_02270; propionyl-CoA/long-chain acyl-CoA carboxylase carboxyl transferase subunit: C1I64_02310.
  2-Phosphoglycolate => Glycolate. 2-Phosphoglycolate + H2O <=> Glycolate + Orthophosphate (R01334, EC 3.1.3.18). Catalysed by phosphoglycolate phosphatase: C1I64_16040.
  Glycolate + Oxygen <=> Glyoxylate + Hydrogen peroxide (R00475, EC 1.1.3.15). Catalysed by glycolate dehydrogenase FAD-linked subunit: C1I64_08725, C1I64_09200, C1I64_10105.
  Hydrogen peroxide => Oxygen. 2 Hydrogen peroxide <=> Oxygen + 2 H2O (R00009, EC 1.11.1.6). Catalysed by catalase: C1I64_15255.
  Glycine => L-Serine. 5,10-Methylenetetrahydrofolate + Glycine + H2O <=> Tetrahydrofolate + L-Serine (R00945, EC 2.1.2.1). Catalysed by glycine hydroxymethyltransferase: C1I64_01290.
  Glycine => Ammonia. Glycine + Tetrahydrofolate + NAD+ <=> 5,10-Methylenetetrahydrofolate + Ammonia + CO2 + NADH + H+ (R01221, EC 1.4.1.27). Catalysed by glycine cleavage system P protein (glycine dehydrogenase): gcvP (C1I64_03015); dihydrolipoyl dehydrogenase: lpdA (C1I64_05590), lpdA (C1I64_15755); glycine cleavage system T protein (aminomethyltransferase): gcvT (C1I64_03005); glycine cleavage system H protein: gcvH (C1I64_03010).
  2-Oxoglutarate + Glyoxylate => 2-Hydroxy-3-oxoadipate. 2-Hydroxy-3-oxoadipate + CO2 <=> 2-Oxoglutarate + Glyoxylate (R00474, EC 2.2.1.5). Catalysed by multifunctional 2-oxoglutarate metabolism enzyme: kgd (C1I64_02655).
  Glycolate => Glyoxylate. Glycolate + Acceptor <=> Glyoxylate + Reduced acceptor (R00476, EC 1.1.99.14). Catalysed by glycolate dehydrogenase FAD-linked subunit: C1I64_08725, C1I64_09200, C1I64_10105.
  L-Glutamate => L-Glutamine. ATP + L-Glutamate + Ammonia <=> ADP + Orthophosphate + L-Glutamine (R00253, EC 6.3.1.2). Catalysed by glutamine synthetase: C1I64_05555, glnA (C1I64_05565), C1I64_10035, C1I64_18030.
  D-Glycerate => 2-Phospho-D-glycerate. D-Glycerate + ATP <=> 2-Phospho-D-glycerate + ADP (R08572, EC 2.7.1.165). Catalysed by glycerate 2-kinase: C1I64_11850.
  Acetate => Acetyl-CoA. ATP + Acetate + CoA <=> AMP + Diphosphate + Acetyl-CoA (R00235, EC 6.2.1.1). Catalysed by acetyl-CoA synthetase: acs (C1I64_11400), C1I64_17600, acs (C1I64_15780).
  N-Formylderivatives => Formate. 10-Formyltetrahydrofolate + H2O <=> Formate + Tetrahydrofolate (R00944, EC 3.5.1.10). Catalysed by formyltetrahydrofolate deformylase: purU (C1I64_01285).
  N-Formylderivatives => Formate. L-Formylkynurenine + H2O <=> Formate + L-Kynurenine (R01959, EC 3.5.1.9). Catalysed by arylformamidase: C1I64_17410.

## Modules complete in this genome
  Glycine cleavage system (M00621)
